arachidonate biosynthesis IV (8-detaturase, lower eukaryotes)

Organism: Corchorus capsularis
Source: CcapsularisCyc enzyme list, placed on PMN pathways by enzyme name (computationally predicted pathway/genome database)

Identifier: PWY-7601
Pathway class: Arachidonate Biosynthesis
Evidence in the reference record: computational

Summary (from the reference record of this pathway):
Summary from MetaCyc:

General Background

Long-chain polyunsaturated fatty acids (PUFAs) are fatty acid that have 13 or more carbon atoms and contain more than one double bond in their backbone. Mammals require PUFAs, and most can convert certain PUFAs to other forms, but all mammals depend on certain PUFAs in their diet. Those are called essential fatty acids, and are classified as either ω3 or ω6 fatty acids, depending on the distance of the last double bond from the end of the molecule.

PUFAs are not commonly found in higher plants, which typically produce saturated and mono-unsaturated long chain fatty acids as common constituents of their lipids. They are produced by many algae, lower ukaryotes, mosses and ferns, where they are found in all major glycerol lipids and represent major constituents of membranes [PMID 16728405]. They are also produced by some marine bacteria that are adapted to cold temperatures and high pressure.

Arachidonate (arachidonic acid) is a polyunsaturated ω-6 fatty acid with a 20-carbon chain and four cis-double bonds. It is produced de novo at high levels by mosses, by some lower eukaryotes (e.g. Euglena), and by some marine bacteria adapted to low temperatures and high pressures.

About this Pathway

The most common arachidonate synthesis pathway is the 6-desaturase/Δ6-elongase pathway, in which linoleate is first desaturated by a 6-desaturase to yield γ-linolenate, followed by a Δ6-elongation to produce di-homo-γ-linolenate and a second desaturation by a 5-desaturase to form arachidonate (see for example arachidonate biosynthesis I (6-desaturase, lower eukaryotes)). However, some of the organisms that produce arachidonate lack a 6-desaturase and utilize an alternative pathway that includes a Δ9 elongase and an 8-desaturase, as described in this pathway [PMID 10328826].

The Δ8 pathway has been described in the ciliated protozoan Tetrahymena pyriformis [PMID 5961271], in the soil amoebae Acanthamoeba sp. [PMID 4309952], in euglenoid species [PMID 14216427] and in the microalga Rebecca salina [PMID 17291553]. Interestingly, it has also been described in rat and human testis ([PMID 588579, 459715], but not in healthy breast tissue or brain.

See also icosapentaenoate biosynthesis V (8-desaturase, lower eukaryotes).

Reaction steps:
1. malonyl-CoA + linoleoyl-CoA + H+ => (11Z,14Z)-3-oxoicosadienoyl-CoA + CO2 + coenzyme A (EC 2.3.1.199; RXN-16094)
   no enzyme is linked to this step in the database
2. (11Z,14Z)-3-oxoicosadienoyl-CoA + NADPH + H+ => (3R)-hydroxy-(11Z,14Z)-icosa-11,14-dienoyl-CoA + NADP+ (EC 1.1.1.330; RXN-16095)
   no enzyme is linked to this step in the database
3. (3R)-hydroxy-(11Z,14Z)-icosa-11,14-dienoyl-CoA => (2E, 11Z,14Z)-icosa-2,11,14-trienoyl-CoA + H2O (EC 4.2.1.134; RXN-16096)
   no enzyme is linked to this step in the database
4. (2E, 11Z,14Z)-icosa-2,11,14-trienoyl-CoA + NADPH + H+ => (11Z,14Z)-icosa-11,14-dienoyl-CoA + NADP+ (EC 1.3.1.93; RXN-16097)
   no enzyme is linked to this step in the database
5. (11Z,14Z)-icosa-11,14-dienoyl-CoA + a glycerolipid => a [glycerolipid]-(11Z,14Z)-icosa-11,14-dienoate + coenzyme A (EC 2.3.1; RXN-16098)
   no enzyme is linked to this step in the database
6. a [glycerolipid]-(11Z,14Z)-icosa-11,14-dienoate + dioxygen + 2 ferrocytochrome b5 + 2 H+ => a [glycerolipid]-di-homo-γ-linolenate + 2 H2O + 2 ferricytochrome b5 (EC 1.14.19.4; RXN-16099)
   enzyme: icosadienoyl-lipid 8-desaturase, encoded by CCACVL1_00554
7. a [glycerolipid]-di-homo-γ-linolenate + 2 ferrocytochrome b5 + dioxygen + 2 H+ => a [glycerolipid]-arachidonate + 2 ferricytochrome b5 + 2 H2O (EC 1.14.19.30; RXN-8346)
   no enzyme is linked to this step in the database

Genes (1): CCACVL1_00554
